L-homocysteine biosynthesis in Siphonobacter curvatus

Class: Amino-acid biosynthesis. Proteins placed by automatic annotation (unreviewed entries).

Sub-pathway: L-homocysteine from S-adenosyl-L-homocysteine
Step 1 of 1: adenosylhomocysteinase (EC 3.13.2.1). Genes: ahcY (C5O19_04275, A0A2S7IMC6)
  S-adenosyl-L-homocysteine + H2O = L-homocysteine + adenosine [RHEA:21708]
